A KEGG organism pathway
Organism: Candidatus Nucleicultrix amoebiphila (Prokaryotes > Bacteria > Alphaproteobacteria > Nucleicultrix)
Derived from the reference map by orthology, which does not show that the pathway is active here.

Reactions:
Acetyl-CoA => Malonyl-CoA. ATP + Acetyl-CoA + HCO3- <=> ADP + Orthophosphate + Malonyl-CoA (R00742, EC 6.4.1.2). Catalysed by acetyl-CoA carboxylase, biotin carboxylase subunit: GQ61_07915; acetyl-CoA carboxylase carboxyl transferase subunit alpha: GQ61_08240; acetyl-CoA carboxylase biotin carboxyl carrier protein: GQ61_07910.
Succinate <=> Fumarate. Quinone + Succinate <=> Hydroquinone + Fumarate (R02164, EC 1.3.5.1). Catalysed by succinate dehydrogenase flavoprotein subunit: GQ61_07790; succinate dehydrogenase iron-sulfur subunit: GQ61_07795; succinate dehydrogenase cytochrome b subunit: GQ61_07780.
Fumarate <=> (S)-Malate. (S)-Malate <=> Fumarate + H2O (R01082, EC 4.2.1.2). Catalysed by fumarate hydratase, class II: GQ61_03470.
Acetoacetyl-CoA => Acetyl-CoA. 2 Acetyl-CoA <=> CoA + Acetoacetyl-CoA (R00238, EC 2.3.1.9). Catalysed by acetyl-CoA C-acetyltransferase: GQ61_05420.
Oxaloacetate => (S)-Malate. (S)-Malate + NAD+ <=> Oxaloacetate + NADH + H+ (R00342, EC 1.1.1.37). Catalysed by malate dehydrogenase: GQ61_00445.
Succinate => Succinyl-CoA. ATP + Succinate + CoA <=> ADP + Orthophosphate + Succinyl-CoA (R00405, EC 6.2.1.5). Catalysed by succinyl-CoA synthetase alpha subunit: GQ61_00455; succinyl-CoA synthetase beta subunit: sucC (GQ61_00450).
2-Oxoglutarate => Isocitrate. Isocitrate + NADP+ <=> 2-Oxoglutarate + CO2 + NADPH + H+ (R00267, EC 1.1.1.42). Catalysed by isocitrate dehydrogenase: GQ61_04800.
Isocitrate => cis-Aconitate. Isocitrate <=> cis-Aconitate + H2O (R01900, EC 4.2.1.3). Catalysed by aconitate hydratase: GQ61_00680.
cis-Aconitate => Citrate. Citrate <=> cis-Aconitate + H2O (R01325, EC 4.2.1.3). Catalysed by aconitate hydratase: GQ61_00680.
10-Formyltetrahydrofolate => 5,10-Methenyltetrahydrofolate. 5,10-Methenyltetrahydrofolate + H2O <=> 10-Formyltetrahydrofolate + H+ (R01655, EC 3.5.4.9). Catalysed by methylenetetrahydrofolate dehydrogenase (NADP+) / methenyltetrahydrofolate cyclohydrolase: GQ61_07495.
5,10-Methenyltetrahydrofolate => 5,10-Methylenetetrahydrofolate. 5,10-Methylenetetrahydrofolate + NADP+ <=> 5,10-Methenyltetrahydrofolate + NADPH (R01220, EC 1.5.1.5). Catalysed by methylenetetrahydrofolate dehydrogenase (NADP+) / methenyltetrahydrofolate cyclohydrolase: GQ61_07495.
Acetyl phosphate <=> Acetate. ATP + Acetate <=> ADP + Acetyl phosphate (R00315, EC 2.7.2.1). Catalysed by acetate kinase: GQ61_03440.
Acetate => Acetyl-CoA. ATP + Acetate + CoA <=> AMP + Diphosphate + Acetyl-CoA (R00235, EC 6.2.1.1). Catalysed by acetyl-CoA synthetase: GQ61_01130.

This pathway is Carbon fixation pathways in prokaryotes - Candidatus Nucleicultrix amoebiphila.
KEGG pathway naf00720
Class: Metabolism > Energy metabolism
